Organism: Vanilla planifolia
Source: MapMan bin assignment (PLAZA 5.0)

Subgroup 1 (1):
HPP92_014787

Subgroup 2 (2):
HPP92_002099 HPP92_014688

MapMan bin: Protein homeostasis > ubiquitin-proteasome system > ubiquitin-fold protein deconjugation > ubiquitin deconjugation > UCH deubiquitinase activities
Identifier: 19.2.3.1.3
Parent bin: Protein homeostasis > ubiquitin-proteasome system > ubiquitin-fold protein deconjugation > ubiquitin deconjugation
Child terms with annotated genes: Protein homeostasis > ubiquitin-proteasome system > ubiquitin-fold protein deconjugation > ubiquitin deconjugation > UCH deubiquitinase activities > deubiquitinase (UCH1/2) (1); Protein homeostasis > ubiquitin-proteasome system > ubiquitin-fold protein deconjugation > ubiquitin deconjugation > UCH deubiquitinase activities > deubiquitinase (UCH3) (2)
